External stimuli response > temperature > cold response > cold sensor (COLD1)
Oryza brachyantha, MapMan bin assignment (PLAZA 5.0)

Identifier: 26.4.3.1
Parent bin: External stimuli response > temperature > cold response

Genes assigned to this bin (1):
- LOC102709073 (GPCR-type G protein COLD1)
